Organism: Corynebacterium tuscaniense. Proteins placed by automatic annotation (unreviewed entries).

Sub-pathway: D-ribose 5-phosphate from beta-D-ribopyranose
Step 2 of 2: ribokinase (EC 2.7.1.15). Genes: rbsK (CJ203_00040, A0A2N6T7P0)
  D-ribose + ATP = D-ribose 5-phosphate + ADP + H(+) [RHEA:13697]

Pathway: D-ribose degradation (carbohydrate metabolism) in Corynebacterium tuscaniense.
